5-methoxycarbonylmethyl-2-thiouridine-tRNA biosynthesis in Peltaster fructicola

Class: tRNA modification. Proteins placed by automatic annotation (unreviewed entries).

Member: tRNA carboxymethyluridine synthase (EC 2.3.1.311). Genes: AMS68_004496 (A0A6H0XWI5)
  uridine(34) in tRNA + acetyl-CoA + S-adenosyl-L-methionine + H2O = 5-(carboxymethyl)uridine(34) in tRNA + 5'-deoxyadenosine + L-methionine + CoA + 2 H(+) [RHEA:61020]
Other members. Genes: AMS68_000009 (A0A6H0XIF1), AMS68_002903 (A0A6H0XRS0), AMS68_004139 (A0A6H0XV35), NCS6 (AMS68_004566, A0A6H0XWQ6), AMS68_007331 (A0A6H0Y473)
